Pathway: Carbon fixation pathways in prokaryotes - Paracoccus stylophorae
KEGG pathway pstl00720
Organism: Paracoccus stylophorae (Prokaryotes > Bacteria > Alphaproteobacteria > Paracoccus)
Derived from the reference map by orthology, which does not show that the pathway is active here.
Class: Metabolism > Energy metabolism

## 3-Hydroxypropionate bi-cycle (module M00376, partly present)
1) Acetyl-CoA => Malonyl-CoA. ATP + Acetyl-CoA + HCO3- <=> ADP + Orthophosphate + Malonyl-CoA (R00742, EC 6.4.1.2). Catalysed by acetyl-CoA carboxylase, biotin carboxylase subunit: accC (JHW45_09975); acetyl-CoA carboxylase carboxyl transferase subunit alpha: JHW45_03340; acetyl-CoA carboxylase carboxyl transferase subunit beta: JHW45_16365; acetyl-CoA carboxylase biotin carboxyl carrier protein: accB (JHW45_09970).
2) Malonyl-CoA => 3-Oxopropanoate. Reaction R00740. No gene is listed for this step.
3) 3-Oxopropanoate => 3-Hydroxypropanoate. Reaction R09289. No gene is listed for this step.
4) 3-Hydroxypropanoate => 3-Hydroxypropionyl-CoA. Reaction R09286. No gene is listed for this step.
5) 3-Hydroxypropionyl-CoA => Propenoyl-CoA. Reaction R03045. No gene is listed for this step.
6) Propenoyl-CoA => Propanoyl-CoA. Reaction R00919. No gene is listed for this step.
7) Propanoyl-CoA => (S)-Methylmalonyl-CoA. Reaction R01859. No gene is listed for this step.
8) (S)-Methylmalonyl-CoA => (R)-Methylmalonyl-CoA. (R)-Methylmalonyl-CoA <=> (S)-Methylmalonyl-CoA (R02765, EC 5.1.99.1). Catalysed by methylmalonyl-CoA/ethylmalonyl-CoA epimerase: mce (JHW45_04895).
9) (R)-Methylmalonyl-CoA <=> Succinyl-CoA (R00833, EC 5.4.99.2). Catalysed by methylmalonyl-CoA mutase: scpA (JHW45_08945).
10) Succinyl-CoA => Succinate. Reaction R00406. No gene is listed for this step.
11) Succinate <=> Fumarate. Quinone + Succinate <=> Hydroquinone + Fumarate (R02164, EC 1.3.5.1). Catalysed by succinate dehydrogenase flavoprotein subunit: JHW45_07375; succinate dehydrogenase iron-sulfur subunit: JHW45_07395; succinate dehydrogenase cytochrome b subunit: sdhC (JHW45_07365); succinate dehydrogenase membrane anchor subunit: JHW45_07370.
12) Fumarate <=> (S)-Malate. (S)-Malate <=> Fumarate + H2O (R01082, EC 4.2.1.2). Catalysed by fumarate hydratase, class II: fumC (JHW45_09540).
13) (S)-Malate => L-Malyl-CoA. Reaction R00406. No gene is listed for this step.
14) L-Malyl-CoA <=> Acetyl-CoA + Glyoxylate (R00473, EC 4.1.3.24). Catalysed by malyl-CoA/(S)-citramalyl-CoA lyase: JHW45_12805.
15) From the product of step 6: Propanoyl-CoA => L-erythro-3-Methylmalyl-CoA. Propanoyl-CoA + Glyoxylate <=> L-erythro-3-Methylmalyl-CoA (R00934, EC 4.1.3.24). Catalysed by malyl-CoA/(S)-citramalyl-CoA lyase: JHW45_12805.
16) L-erythro-3-Methylmalyl-CoA => 2-Methylfumaryl-CoA. L-erythro-3-Methylmalyl-CoA <=> 2-Methylfumaryl-CoA + H2O (R05076, EC 4.2.1.148). Catalysed by 2-methylfumaryl-CoA hydratase: JHW45_07360.
17) 2-Methylfumaryl-CoA => 3-Methylfumaryl-CoA. Reaction R09283. No gene is listed for this step.
18) 3-Methylfumaryl-CoA => (3S)-Citramalyl-CoA. 3-Methylfumaryl-CoA + H2O <=> (3S)-Citramalyl-CoA (R09282, EC 4.2.1.153). Catalysed by 3-methylfumaryl-CoA hydratase: JHW45_17435.
19) (3S)-Citramalyl-CoA <=> Acetyl-CoA + Pyruvate (R00237, EC 4.1.3.25). Catalysed by malyl-CoA/(S)-citramalyl-CoA lyase: JHW45_12805.

## Reductive citrate cycle (Arnon-Buchanan cycle) (module M00173, partly present)
1) Acetyl-CoA => Pyruvate. Reaction R01196 or R10866. No gene is listed for this step.
2) Pyruvate => Phosphoenolpyruvate. ATP + Pyruvate + Orthophosphate <=> AMP + Phosphoenolpyruvate + Diphosphate (R00206, EC 2.7.9.1). Catalysed by pyruvate, orthophosphate dikinase: JHW45_07260.
3) Phosphoenolpyruvate => Oxaloacetate. Reaction R00345. No gene is listed for this step.
- Alternative to steps 2-3: Pyruvate => Oxaloacetate. ATP + Pyruvate + HCO3- <=> ADP + Orthophosphate + Oxaloacetate (R00344, EC 6.4.1.1). Catalysed by pyruvate carboxylase: JHW45_04105.
4) Oxaloacetate => (S)-Malate. (S)-Malate + NAD+ <=> Oxaloacetate + NADH + H+ (R00342, EC 1.1.1.37). Catalysed by malate dehydrogenase: mdh (JHW45_07340).
5) (S)-Malate <=> Fumarate. Reaction R01082 (fumC), as in step 12 of module M00376.
6) Fumarate <=> Succinate. Reaction R02164 (JHW45_07375, JHW45_07395, sdhC, JHW45_07370), as in step 11 of module M00376.
7) Succinate => Succinyl-CoA. ATP + Succinate + CoA <=> ADP + Orthophosphate + Succinyl-CoA (R00405, EC 6.2.1.5). Catalysed by succinyl-CoA synthetase alpha subunit: sucD (JHW45_07325); succinyl-CoA synthetase beta subunit: sucC (JHW45_07335).
8) Succinyl-CoA => 2-Oxoglutarate. Reaction R01197. No gene is listed for this step.
9) 2-Oxoglutarate => Isocitrate. Isocitrate + NADP+ <=> 2-Oxoglutarate + CO2 + NADPH + H+ (R00267, EC 1.1.1.42). Catalysed by isocitrate dehydrogenase: JHW45_13410.
10) Isocitrate => cis-Aconitate. Isocitrate <=> cis-Aconitate + H2O (R01900, EC 4.2.1.3). Catalysed by aconitate hydratase: acnA (JHW45_05125).
11) cis-Aconitate => Citrate. Citrate <=> cis-Aconitate + H2O (R01325, EC 4.2.1.3). Catalysed by aconitate hydratase: acnA.
12) Citrate => (3S)-Citryl-CoA. Reaction R01322. No gene is listed for this step.
13) (3S)-Citryl-CoA => Oxaloacetate + Acetyl-CoA. Reaction R00354. No gene is listed for this step.

## Further reactions
- Acetoacetyl-CoA => Acetyl-CoA. 2 Acetyl-CoA <=> CoA + Acetoacetyl-CoA (R00238, EC 2.3.1.9). Catalysed by acetyl-CoA C-acetyltransferase: JHW45_06715, JHW45_07820, JHW45_12935, JHW45_16760, JHW45_17560, JHW45_00690, JHW45_02180, JHW45_03270.
- Formate + Tetrahydrofolate => 10-Formyltetrahydrofolate. Tetrahydrofolate + Formate + ATP <=> ADP + Orthophosphate + 10-Formyltetrahydrofolate (R00943, EC 6.3.4.3). Catalysed by formate--tetrahydrofolate ligase: JHW45_08300.
- 10-Formyltetrahydrofolate => 5,10-Methenyltetrahydrofolate. 5,10-Methenyltetrahydrofolate + H2O <=> 10-Formyltetrahydrofolate + H+ (R01655, EC 3.5.4.9). Catalysed by methylenetetrahydrofolate dehydrogenase (NADP+) / methenyltetrahydrofolate cyclohydrolase: folD (JHW45_13205).
- 5,10-Methenyltetrahydrofolate => 5,10-Methylenetetrahydrofolate. 5,10-Methylenetetrahydrofolate + NADP+ <=> 5,10-Methenyltetrahydrofolate + NADPH (R01220, EC 1.5.1.5). Catalysed by methylenetetrahydrofolate dehydrogenase (NADP+) / methenyltetrahydrofolate cyclohydrolase: folD.
- 5,10-Methylenetetrahydrofolate => 5-Methyltetrahydrofolate. 5-Methyltetrahydrofolate + NAD+ <=> 5,10-Methylenetetrahydrofolate + NADH + H+ (R07168, EC 1.5.1.54). Catalysed by methylenetetrahydrofolate reductase (NADH): JHW45_09260, metF (JHW45_16190).
- Acetyl-CoA <=> Acetyl phosphate. Acetyl-CoA + Orthophosphate <=> CoA + Acetyl phosphate (R00230, EC 2.3.1.8). Catalysed by phosphate acetyltransferase: JHW45_01475.
- Acetate => Acetyl-CoA. ATP + Acetate + CoA <=> AMP + Diphosphate + Acetyl-CoA (R00235, EC 6.2.1.1). Catalysed by acetyl-CoA synthetase: JHW45_05570, acs (JHW45_08680).
